EMBL GEMs Sporichthya polymorpha DSM 43042: Citric Acid Cycle
Organism: Sporichthya polymorpha DSM 43042
9 reactions and 13 genes.
The model file names no subsystems; reactions are grouped by the subsystem or pathway that their identifiers have in BiGG, VMH, KEGG or MetaCyc, so a group may be only a fragment of its pathway.

1. Oxoglutarate dehydrogenase (dihydrolipoamide S-succinyltransferase) (AKGDb), EC 2.3.1.61
   CoA + S Succinyldihydrolipoamide → Succinyl-CoA + Dihydrolipoamide  (cytosol)
   Genes: WP_019877744.1

2. Succinyl-CoA synthetase (ADP-forming) (SUCOAS), EC 6.2.1.5
   ATP + CoA + Succinate ⇌ ADP + Phosphate + Succinyl-CoA  (cytosol)
   Genes: WP_019875625.1 and WP_019875626.1

3. Fumarase (FUM), EC 4.2.1.2
   Fumarate + H2O ⇌ L-Malate  (cytosol)
   Genes: WP_019872837.1 or WP_019872840.1

4. Malate dehydrogenase (MDH), EC 1.1.1.37
   L-Malate + NAD+ ⇌ H+ + NADH + Oxaloacetate  (cytosol)
   Genes: WP_019875634.1

5. Citrate synthase (CS), EC 2.3.3.3
   Acetyl-CoA + H2O + Oxaloacetate → Citrate + CoA + H+  (cytosol)
   Genes: WP_019874619.1 or WP_019874905.1

6. Aconitase (ACONT), EC 4.2.1.3
   Citrate ⇌ Isocitrate  (cytosol)
   Genes: WP_019876857.1

7. Isocitrate dehydrogenase (NADP) (ICDHyr), EC 1.1.1.42
   Isocitrate + NADP+ ⇌ 2-Oxoglutarate + CO2 + NADPH  (cytosol)
   Genes: WP_019875635.1

8. 2 oxoglutarate decarboxylase (OXGDC), EC 4.1.1.71
   2-Oxoglutarate + H+ → CO2 + Succinic semialdehyde  (cytosol)
   Genes: WP_019875110.1 or WP_019876190.1

9. Citrate lyase (CITL), EC 4.1.3.6
   Citrate → Acetate + Oxaloacetate  (cytosol)
   Genes: WP_019873576.1